Pathway: Oxidative phosphorylation - Planococcus kocurii
KEGG pathway pku00190
Organism: Planococcus kocurii (Prokaryotes > Bacteria > Bacilli > Planococcus)
Genes are placed on KEGG's reference pathway by orthology. The organism may not use every step.
Class: Metabolism > Energy metabolism

## Reactions
  Succinate + Quinone => Fumarate + Hydroquinone. Quinone + Succinate <=> Hydroquinone + Fumarate (R02164, EC 1.3.5.1). Catalysed by succinate dehydrogenase flavoprotein subunit: sdhA (AUO94_10270); succinate dehydrogenase iron-sulfur subunit: sdhB (AUO94_10265), sdhB (AUO94_07465); succinate dehydrogenase cytochrome b subunit: AUO94_10275.

## Other genes on the map
  AUO94_11370: NADH dehydrogenase [K03885; EC 1.6.5.9]
  AUO94_11390: NADH dehydrogenase [K03885; EC 1.6.5.9]
  AUO94_06825: menaquinol-cytochrome C reductase [K03886; EC 7.1.1.8]
  AUO94_06830: cytochrome b6 [K03887; EC 7.1.1.8]
  AUO94_06835: cytochrome C oxidase Cbb3 [K03888; EC 7.1.1.8]
  AUO94_05665: protoheme IX farnesyltransferase [K02257; EC 2.5.1.141]
  AUO94_05685: cytochrome B6 [K02277; EC 7.1.1.9]
  AUO94_05680: cytochrome B oxidoreductase [K02276; EC 7.1.1.9]
  AUO94_01130: cytochrome C [K02274; EC 7.1.1.9]
  AUO94_05675: cytochrome ubiquinol oxidase subunit I [K02274; EC 7.1.1.9]
  AUO94_01125: cytochrome B5 [K02275; EC 7.1.1.9]
  AUO94_05670: cytochrome B [K02275; EC 7.1.1.9]
  AUO94_05660: heme A synthase [K02259; EC 1.17.99.9]
  AUO94_12470: cytochrome D ubiquinol oxidase subunit I [K00425; EC 7.1.1.7]
  AUO94_12465: cytochrome D ubiquinol oxidase subunit II [K00426; EC 7.1.1.7]
  AUO94_03650: ATP synthase subunit alpha [K02111; EC 7.1.2.2, 7.2.2.1]
  AUO94_03660: ATP synthase subunit beta [K02112; EC 7.1.2.2, 7.2.2.1]
  AUO94_03655: ATP synthase F0F1 subunit gamma [K02115]
  AUO94_03645: ATP synthase F0F1 subunit delta [K02113]
  AUO94_03665: ATP synthase F0F1 subunit epsilon [K02114]
  AUO94_03630: ATP synthase subunit A [K02108]
  AUO94_03640: ATP F0F1 synthase subunit B [K02109]
  AUO94_03635: ATP synthase F0F1 subunit C [K02110]
  AUO94_14675: inorganic pyrophosphatase [K15986; EC 3.6.1.1]
  AUO94_11705: pyrophosphatase [K06019; EC 3.6.1.1]
  AUO94_16925: RNA degradosome polyphosphate kinase [K00937; EC 2.7.4.1]

## Modules complete in this genome
  Cytochrome bc1 complex respiratory unit (M00151)
  Cytochrome c oxidase, prokaryotes (M00155)
  F-type ATPase, prokaryotes and chloroplasts (M00157)
